Glycolate biosynthesis in Litorivita pollutaquae

Class: Organic acid metabolism. Proteins placed by automatic annotation (unreviewed entries).

Sub-pathway: glycolate from 2-phosphoglycolate
Step 1 of 1: phosphoglycolate phosphatase (EC 3.1.3.18). Genes: gph (DI396_07765, A0A2V4N1Y7)
  2-phosphoglycolate + H2O = glycolate + phosphate [RHEA:14369]
